Fatty acid beta-oxidation in Paraburkholderia megapolitana

Class: Lipid metabolism. Proteins placed by automatic annotation (unreviewed entries).

Member: long-chain-acyl-CoA dehydrogenase (EC 1.3.8.8); medium-chain acyl-CoA dehydrogenase (EC 1.3.8.7). Genes: SAMN05192543_10798 (A0A1I3R9Z3)
  a long-chain 2,3-saturated fatty acyl-CoA + oxidized [electron-transfer flavoprotein] + H(+) = a long-chain (2E)-enoyl-CoA + reduced [electron-transfer flavoprotein] [RHEA:17721]
  a medium-chain 2,3-saturated fatty acyl-CoA + oxidized [electron-transfer flavoprotein] + H(+) = a medium-chain (2E)-enoyl-CoA + reduced [electron-transfer flavoprotein] [RHEA:14477]
Member: 3-hydroxyacyl-CoA dehydrogenase (EC 1.1.1.35). Genes: SAMN05192543_10388 (A0A1I3I6T2), SAMN05192543_107333 (A0A1I3RMH1)
  a (3S)-3-hydroxyacyl-CoA + NAD(+) = a 3-oxoacyl-CoA + NADH + H(+) [RHEA:22432]
